Organism: Davidia involucrata
Source: MapMan bin assignment (PLAZA 5.0)

Subunit alpha (1):
Dinv22290

Subunit beta (2):
Dinv27040, Dinv29877

MapMan bin: Amino acid metabolism > degradation > branched-chain amino acid > acyl-CoA dehydrogenase oxidation > ETF electron transfer flavoprotein heterodimer
Identifier: 4.2.7.8.1
Parent bin: Amino acid metabolism > degradation > branched-chain amino acid > acyl-CoA dehydrogenase oxidation
Child terms with annotated genes: Amino acid metabolism > degradation > branched-chain amino acid > acyl-CoA dehydrogenase oxidation > ETF electron transfer flavoprotein heterodimer > subunit alpha (1); Amino acid metabolism > degradation > branched-chain amino acid > acyl-CoA dehydrogenase oxidation > ETF electron transfer flavoprotein heterodimer > subunit beta (2)
